A KEGG organism pathway
Organism: Rahnella inusitata (Prokaryotes > Bacteria > Enterobacteria > Rahnella)
Derived from the reference map by orthology, which does not show that the pathway is active here.

Reactions
  Propenoyl-CoA <=> 3-Hydroxypropionyl-CoA. 3-Hydroxypropionyl-CoA <=> Propenoyl-CoA + H2O (R03045, EC 4.2.1.17). Catalysed by 3-hydroxyacyl-CoA dehydrogenase / enoyl-CoA hydratase / 3-hydroxybutyryl-CoA epimerase: fadJ (I2123_08045); 3-hydroxyacyl-CoA dehydrogenase / enoyl-CoA hydratase / 3-hydroxybutyryl-CoA epimerase / enoyl-CoA isomerase: fadB (I2123_00445).
  beta-Alanine <=> 3-Oxopropanoate. beta-Alanine + 2-Oxoglutarate <=> 3-Oxopropanoate + L-Glutamate (R00908, EC 2.6.1.19). Catalysed by 4-aminobutyrate aminotransferase: I2123_23840.
  beta-Alanine => Pantothenate. ATP + (R)-Pantoate + beta-Alanine <=> AMP + Diphosphate + Pantothenate (R02473, EC 6.3.2.1). Catalysed by pantoate--beta-alanine ligase: panC (I2123_19965).
  L-Aspartate => beta-Alanine. L-Aspartate <=> beta-Alanine + CO2 (R00489, EC 4.1.1.11). Catalysed by aspartate 1-decarboxylase: panD (I2123_19970).
  Spermidine => 1,3-Diaminopropane + 4-Aminobutyraldehyde. Spermidine + Oxygen + H2O <=> 1,3-Diaminopropane + 4-Aminobutyraldehyde + Hydrogen peroxide (R01914, EC 1.5.99.6). Catalysed by spermidine dehydrogenase: I2123_06005.
  4-Aminobutyraldehyde => 4-Aminobutanoate. 4-Aminobutyraldehyde + NAD+ + H2O <=> 4-Aminobutanoate + NADH + H+ (R02549, EC 1.2.1.19). Catalysed by aminobutyraldehyde dehydrogenase: I2123_23205, I2123_23230.

The pathway described above: beta-Alanine metabolism - Rahnella inusitata
KEGG pathway riu00410
Class: Metabolism > Metabolism of other amino acids
